One subsystem of EMBL GEMs Beggiatoa alba B18LD, a genome-scale metabolic model of Beggiatoa alba B18LD: 85 reactions and 52 genes.
The model file names no subsystems; reactions are grouped by the subsystem or pathway that their identifiers have in BiGG, VMH, KEGG or MetaCyc, so a group may be only a fragment of its pathway.

1. Adenylate kinase, EC 2.7.4.3
   AMP + ATP ⇌ 2 ADP  (cytosol)
   Genes: WP_002683598.1

2. Adenylate cyclase, EC 4.6.1.1
   ATP → CAMP + Diphosphate  (cytosol)
   Genes: WP_002683135.1 or WP_002686189.1 or WP_002690024.1 or WP_002690305.1 or WP_002690879.1 or WP_002691295.1 or WP_002691507.1

3. 3',5'-cyclic-nucleotide phosphodiesterase, EC 3.1.4.53
   CAMP + H2O → AMP + H+  (cytosol)
   Genes: WP_002684732.1 or WP_002685699.1

4. Ap4A synthetase, EC 2.7.7
   2 ATP + H+ → P1,P4-Bis(5'-adenosyl) tetraphosphate + Diphosphate  (cytosol)
   Genes: WP_002682827.1

5. Ap4A hydrolase, EC 3.6.1.41
   P1,P4-Bis(5'-adenosyl) tetraphosphate + H2O → 2 ADP + 2 H+  (cytosol)
   Genes: WP_002690236.1 or WP_002690802.1

6. ATP amine hydrolysis (spontaneous), EC 3.5.4.18
   ATP + H+ + H2O → ITP + Ammonium  (cytosol)
   Genes: none (spontaneous)

7. Nucleoside triphosphate pyrophosphorylase (itp), EC 3.6.1.8
   H2O + ITP → H+ + IMP + Diphosphate  (cytosol)
   Genes: WP_002685000.1 or WP_002690813.1

8. 5'-nucleotidase (IMP), EC 3.1.3.5
   H2O + IMP → Inosine + Phosphate  (cytosol)
   Genes: WP_002685956.1 or WP_002686065.1

9. Insosine kinase, EC 2.7.1.73
   ATP + Inosine → ADP + H+ + IMP  (cytosol)

10. Cytosine deaminase, EC 3.5.4.1
   Cytosine + H+ + H2O → Ammonium + Uracil  (cytosol)
   Genes: WP_002684253.1

11. Pyrimidine oxygenase
   H+ + NADH + O2 + Uracil → NAD+ + Ureidoacrylate peracid  (cytosol)

12. Peroxyureidoacrylate hydrolase, EC 3.5.1.110
   H2O + Ureidoacrylate peracid → Carbamate + H+ + Peroxyaminoacrylate  (cytosol)

13. Carbamate deaminase, EC 4.2.1.104
   Carbamate + 2 H+ → CO2 + Ammonium  (cytosol)
   Genes: none (spontaneous)

14. Peroxyaminoacrylate reductase
   NADH + Peroxyaminoacrylate → 3-Aminoacrylate + H2O + NAD+  (cytosol)
   Genes: WP_002686129.1

15. 3-aminoacrylate hydrolase, EC 3.5.1.-
   3-Aminoacrylate + H+ + H2O → Malonate semialdehyde + Ammonium  (cytosol)

16. Cytidylate kinase (CMP), EC 2.7.4.25
   ATP + CMP ⇌ ADP + CDP  (cytosol)
   Genes: WP_002685815.1

17. Nucleoside-diphosphate kinase (ATP:CDP), EC 2.7.4.6
   ATP + CDP ⇌ ADP + CTP  (cytosol)
   Genes: WP_002692188.1

18. Nucleoside triphosphate pyrophosphorylase (ctp), EC 3.6.1.8
   CTP + H2O → CMP + H+ + Diphosphate  (cytosol)
   Genes: WP_002685000.1

19. Ribonucleoside triphosphate reductase  CTP, EC 1.17.4.2
   CTP + Reduced thioredoxin → DCTP + H2O + Oxidized thioredoxin  (cytosol)
   Genes: WP_081484237.1

20. DCTP deaminase, EC 3.5.4.13
   DCTP + H+ + H2O → DUTP + Ammonium  (cytosol)
   Genes: WP_040295476.1

21. DUTP diphosphatase, EC 3.6.1.23
   DUTP + H2O → DUMP + H+ + Diphosphate  (cytosol)
   Genes: WP_002685000.1 or WP_002691457.1

22. 5'-nucleotidase (dUMP), EC 3.1.3.89
   DUMP + H2O → Deoxyuridine + Phosphate  (cytosol)
   Genes: WP_002685956.1 or WP_002686065.1 or WP_002691932.1

23. Deoxyuridine kinase (ATP:Deoxyuridine), EC 2.7.1.21
   ATP + Deoxyuridine → ADP + DUMP + H+  (cytosol)

24. Thymidylate synthase, EC 2.1.1.45
   DUMP + 5,10-Methylenetetrahydrofolate → 7,8-Dihydrofolate + DTMP  (cytosol)
   Genes: WP_002690256.1

25. DTMP kinase, EC 2.7.4.9
   ATP + DTMP ⇌ ADP + DTDP  (cytosol)

26. Nucleoside-diphosphate kinase (ATP:dTDP), EC 2.7.4.6
   ATP + DTDP ⇌ ADP + DTTP  (cytosol)
   Genes: WP_002692188.1

27. Nucleoside triphosphate pyrophosphorylase (dttp), EC 3.6.1.19
   DTTP + H2O → DTMP + H+ + Diphosphate  (cytosol)
   Genes: WP_002685000.1

28. 5'-nucleotidase (dTMP), EC 3.1.3.89
   DTMP + H2O → Phosphate + Thymidine  (cytosol)
   Genes: WP_002685956.1 or WP_002686065.1 or WP_002691932.1

29. Thymidine phosphorylase, EC 2.4.2.4
   Phosphate + Thymidine ⇌ 2-Deoxy-D-ribose 1-phosphate + Thymine  (cytosol)

30. Purine-nucleoside phosphorylase (Deoxyadenosine), EC 2.4.2.1
   Deoxyadenosine + Phosphate ⇌ 2-Deoxy-D-ribose 1-phosphate + Adenine  (cytosol)

31. Purine-nucleoside phosphorylase (Deoxyguanosine), EC 2.4.2.4
   Deoxyguanosine + Phosphate ⇌ 2-Deoxy-D-ribose 1-phosphate + Guanine  (cytosol)

32. Purine-nucleoside phosphorylase (Deoxyinosine), EC 2.4.2.4
   Deoxyinosine + Phosphate ⇌ 2-Deoxy-D-ribose 1-phosphate + Hypoxanthine  (cytosol)

33. Hypoxanthine dehydrogenase, EC 1.17.1.4
   H2O + Hypoxanthine + NAD+ → H+ + NADH + Xanthine  (cytosol)
   Genes: WP_002692321.1

34. Xanthine dehydrogenase, EC 1.17.1.4
   H2O + NAD+ + Xanthine → H+ + NADH + Urate  (cytosol)
   Genes: WP_002692321.1

35. Hypoxanthine phosphoribosyltransferase (Hypoxanthine), EC 2.4.2.8
   Hypoxanthine + 5-Phospho-alpha-D-ribose 1-diphosphate → IMP + Diphosphate  (cytosol)
   Genes: WP_002684806.1

36. Guanine phosphoribosyltransferase, EC 2.4.2.8
   Guanine + 5-Phospho-alpha-D-ribose 1-diphosphate → GMP + Diphosphate  (cytosol)
   Genes: WP_002684806.1

37. Guanylate kinase (GMP:ATP), EC 2.7.4.8
   ATP + GMP ⇌ ADP + GDP  (cytosol)
   Genes: WP_002685804.1

38. 5'-nucleotidase (GMP), EC 3.1.3.5
   GMP + H2O → Guanosine + Phosphate  (cytosol)
   Genes: WP_002685956.1 or WP_002686065.1 or WP_002691932.1

39. Guanosine kinase, EC 2.7.1.73
   ATP + Guanosine → ADP + GMP + H+  (cytosol)

40. Adenine deaminase, EC 3.5.4.2
   Adenine + H+ + H2O → Hypoxanthine + Ammonium  (cytosol)

41. Purine-nucleoside phosphorylase (Adenosine), EC 2.4.2.1
   Adenosine + Phosphate ⇌ Adenine + Alpha-D-Ribose 1-phosphate  (cytosol)

42. Uridylate kinase (dUMP), EC 2.7.4.9
   ATP + DUMP ⇌ ADP + DUDP  (cytosol)
   Genes: WP_002691827.1

43. Nucleoside-diphosphate kinase (ATP:dUDP), EC 2.7.4.6
   ATP + DUDP ⇌ ADP + DUTP  (cytosol)
   Genes: WP_002692188.1

44. Nucleoside-diphosphate kinase (ATP:dCDP), EC 2.7.4.6
   ATP + DCDP ⇌ ADP + DCTP  (cytosol)
   Genes: WP_002692188.1

45. Nucleoside triphosphate pyrophosphorylase (dctp), EC 3.6.1.65
   DCTP + H2O → DCMP + H+ + Diphosphate  (cytosol)
   Genes: WP_002685000.1

46. Cytidylate kinase (dCMP), EC 2.7.4.25
   ATP + DCMP ⇌ ADP + DCDP  (cytosol)
   Genes: WP_002685815.1

47. 5'-nucleotidase (dCMP), EC 3.1.3.89
   DCMP + H2O → Deoxycytidine + Phosphate  (cytosol)
   Genes: WP_002685956.1 or WP_002686065.1 or WP_002691932.1

48. Ribonucleoside-diphosphate reductase (CDP), EC 1.17.4.1
   CDP + Reduced thioredoxin → DCDP + H2O + Oxidized thioredoxin  (cytosol)
   Genes: WP_002690725.1 or WP_002691813.1 or (WP_002682851.1 and WP_002683263.1)

49. Diguanylate cyclase
   2 GTP → 2 Diphosphate + Cyclic diguanosine monophosphate  (cytosol)
   Genes: WP_002682628.1 or WP_002682896.1 or WP_002683504.1 or WP_002684252.1 or WP_002684428.1 or WP_002686154.1 or WP_002690088.1 or WP_002691175.1 or WP_002691176.1 or WP_081484132.1 or WP_081484244.1

50. GTP amine hydrolysis (spontaneous)
   GTP + H+ + H2O → Ammonium + XTP  (cytosol)
   Genes: none (spontaneous)

51. Nucleoside triphosphate pyrophosphorylase (xtp), EC 3.6.1.66
   H2O + XTP → H+ + Diphosphate + Xanthosine 5'-phosphate  (cytosol)
   Genes: WP_002690813.1

52. 5'-nucleotidase (XMP), EC 3.1.3.5
   H2O + Xanthosine 5'-phosphate → Phosphate + Xanthosine  (cytosol)
   Genes: WP_002685956.1 or WP_002686065.1 or WP_002691932.1

53. Linear diguanylate phosphodiesterase
   H2O + 5-Phosphoguanylyl(3->5)guanosine → 2 GMP + H+  (cytosol)

54. Nucleoside-diphosphate kinase (ATP:GDP), EC 2.7.4.6
   ATP + GDP ⇌ ADP + GTP  (cytosol)
   Genes: WP_002692188.1

55. Nucleoside-diphosphate kinase (ATP:UDP), EC 2.7.4.6
   ATP + UDP ⇌ ADP + UTP  (cytosol)
   Genes: WP_002692188.1

56. Nucleoside triphosphate pyrophosphorylase (utp), EC 3.6.1.8
   H2O + UTP → H+ + Diphosphate + UMP  (cytosol)
   Genes: WP_002685000.1

57. 5'-nucleotidase (UMP), EC 3.1.3.5
   H2O + UMP → Phosphate + Uridine  (cytosol)
   Genes: WP_002685956.1 or WP_002686065.1 or WP_002691932.1

58. Uridine kinase  ATPUridine, EC 2.7.1.48
   ATP + Uridine → ADP + H+ + UMP  (cytosol)

59. UMP kinase, EC 2.7.4.4
   ATP + UMP ⇌ ADP + UDP  (cytosol)
   Genes: WP_002685815.1 or WP_002691827.1

60. Ribonucleoside triphosphate reductase  UTP, EC 1.17.4.2
   Reduced thioredoxin + UTP → DUTP + H2O + Oxidized thioredoxin  (cytosol)
   Genes: WP_081484237.1

61. Nicotinate-nucleotide adenylyltransferase, EC 2.7.7.18
   ATP + H+ + Nicotinate D-ribonucleotide ⇌ Deamino-NAD+ + Diphosphate  (cytosol)
   Genes: WP_002684543.1 or WP_002685002.1

62. 5'-nucleotidase (UMP), EC 3.1.3.5
   H2O + UMP → Phosphate + Uridine  (periplasm)
   Genes: WP_002686065.1

63. 5'-nucleotidase (CMP), EC 3.1.3.91
   CMP + H2O → Cytidine + Phosphate  (cytosol)
   Genes: WP_002685956.1 or WP_002686065.1 or WP_002691932.1

64. ATP:cytidine 5'-phosphotransferase, EC 2.7.1.48
   ATP + Cytidine → ADP + CMP + H+  (cytosol)

65. 5'-nucleotidase (AMP), EC 3.1.3.5
   AMP + H2O → Adenosine + Phosphate  (cytosol)
   Genes: WP_002685956.1 or WP_002686065.1 or WP_002691932.1

66. Adenosine kinase, EC 2.7.1.74
   Adenosine + ATP → ADP + AMP + H+  (cytosol)
   Genes: WP_002692309.1

67. Nucleoside triphosphate pyrophosphorylase (gtp), EC 3.6.1.8
   GTP + H2O → GMP + H+ + Diphosphate  (cytosol)
   Genes: WP_002685000.1 or WP_081484137.1

68. Nucleoside triphosphate pyrophosphorylase (atp), EC 3.6.1.8
   ATP + H2O → AMP + H+ + Diphosphate  (cytosol)
   Genes: WP_002685000.1

69. Ribonucleoside-diphosphate reductase (ADP), EC 1.17.4.1
   ADP + Reduced thioredoxin → DADP + H2O + Oxidized thioredoxin  (cytosol)
   Genes: WP_002690725.1 or WP_002691813.1 or (WP_002682851.1 and WP_002683263.1)

70. Deoxyadenylate kinase, EC 2.7.4.3
   ATP + DAMP ⇌ ADP + DADP  (cytosol)
   Genes: WP_002683598.1 or WP_002690702.1

71. Nucleoside-diphosphate kinase (ATP:dADP), EC 2.7.4.6
   ATP + DADP ⇌ ADP + DATP  (cytosol)
   Genes: WP_002692188.1

72. DATP amine hydrolysis (spontaneous)
   DATP + H+ + H2O → DITP + Ammonium  (cytosol)
   Genes: none (spontaneous)

73. Nucleoside triphosphate pyrophosphorylase (ditp), EC 3.6.1.66
   DITP + H2O → DIMP + H+ + Diphosphate  (cytosol)
   Genes: WP_002685000.1 or WP_002690813.1

74. 5'-nucleotidase (dIMP)
   DIMP + H2O → Deoxyinosine + Phosphate  (cytosol)
   Genes: WP_002685956.1

75. Nucleoside triphosphate pyrophosphorylase (datp), EC 3.6.1.19
   DATP + H2O → DAMP + H+ + Diphosphate  (cytosol)
   Genes: WP_002685000.1 or WP_002690969.1

76. 5'-nucleotidase (dAMP), EC 3.1.3.89
   DAMP + H2O → Deoxyadenosine + Phosphate  (cytosol)
   Genes: WP_002685956.1 or WP_002686065.1 or WP_002691932.1

77. Ribonucleoside-diphosphate reductase (GDP), EC 1.17.4.1
   GDP + Reduced thioredoxin → DGDP + H2O + Oxidized thioredoxin  (cytosol)
   Genes: WP_002690725.1 or WP_002691813.1 or (WP_002682851.1 and WP_002683263.1)

78. Deoxyguanylate kinase (dGMP:ATP), EC 2.7.4.8
   ATP + DGMP ⇌ ADP + DGDP  (cytosol)
   Genes: WP_002685804.1

79. Nucleoside-diphosphate kinase (ATP:dGDP), EC 2.7.4.6
   ATP + DGDP ⇌ ADP + DGTP  (cytosol)
   Genes: WP_002692188.1

80. Nucleoside triphosphate pyrophosphorylase (dgtp), EC 3.6.1.19
   DGTP + H2O → DGMP + H+ + Diphosphate  (cytosol)
   Genes: WP_002685000.1 or WP_081484137.1

81. 5'-nucleotidase (dGMP), EC 3.1.3.89
   DGMP + H2O → Deoxyguanosine + Phosphate  (cytosol)
   Genes: WP_002685956.1 or WP_002686065.1 or WP_002691932.1

82. Nucleoside triphosphate tripolyhydrolase, EC 3.1.5.1
   DGTP + H2O → Deoxyguanosine + Inorganic triphosphate  (cytosol)
   Genes: WP_002692015.1

83. Ribonucleoside-diphosphate reductase (UDP), EC 1.17.4.1
   Reduced thioredoxin + UDP → DUDP + H2O + Oxidized thioredoxin  (cytosol)
   Genes: WP_002690725.1 or WP_002691813.1 or (WP_002682851.1 and WP_002683263.1)

84. Ribonucleoside triphosphate reductase  ATP, EC 1.17.4.2
   ATP + Reduced thioredoxin → DATP + H2O + Oxidized thioredoxin  (cytosol)
   Genes: WP_081484237.1

85. Ribonucleoside triphosphate reductase  GTP, EC 1.17.4.2
   GTP + Reduced thioredoxin → DGTP + H2O + Oxidized thioredoxin  (cytosol)
   Genes: WP_081484237.1

Genes: WP_002683598.1, WP_002683135.1, WP_002686189.1, WP_002690024.1, WP_002690305.1, WP_002690879.1, WP_002691295.1, WP_002691507.1, WP_002692309.1, WP_002690236.1, WP_002690802.1, WP_002682827.1, WP_002684253.1, WP_002685815.1, WP_002690702.1, WP_040295476.1, WP_002685804.1, WP_002682628.1, WP_002682896.1, WP_002683504.1, WP_002684252.1, WP_002684428.1, WP_002686154.1, WP_002690088.1, WP_002691175.1, WP_002691176.1, WP_081484132.1, WP_081484244.1, WP_002685000.1, WP_002691457.1, WP_002684806.1, WP_002692321.1, WP_002692188.1, WP_002684543.1, WP_002685002.1, WP_002685956.1, WP_002686065.1, WP_002691932.1, WP_081484137.1, WP_002690813.1, WP_002690969.1, WP_002692015.1, WP_002684732.1, WP_002685699.1, WP_002686129.1, WP_002690725.1, WP_002691813.1, WP_002682851.1, WP_002683263.1, WP_081484237.1, WP_002690256.1, WP_002691827.1

Subsystem: Nucleotide Salvage Pathway